Path2Models BMID000000141109: Glycolysis / Gluconeogenesis
Organism: Sulcia muelleri (strain DMIN)
18 reactions and 19 genes.
The model assigns no subsystems; reactions are grouped by the KEGG pathway of their KEGG reaction, so a group may be only a fragment of its pathway. Arrows are two-way because the pipeline did not curate directions.

reaction | equation | compartment | EC | gene rule | PMID
D-glyceraldehyde-3-phosphate:NAD+ oxidoreductase (phosphorylating) | H(+) + NADH(2-) + 3-phosphonato-D-glyceroyl phosphate(4-) ⇌ D-glyceraldehyde 3-phosphate + NAD(+) + phosphate | intracellular | 1.2.1.12, 1.2.1.13, 1.2.1.59 | DMIN_02520 or MetaCyc_GH69_253_MONOMER | -
D-glyceraldehyde-3-phosphate:NADP+ oxidoreductase (phosphorylating) | H(+) + 3-phosphonato-D-glyceroyl phosphate(4-) + NADPH ⇌ NADP(+) + D-glyceraldehyde 3-phosphate + phosphate | intracellular | 1.2.1.13, 1.2.1.59 | DMIN_02520 | -
D-glyceraldehyde-3-phosphate aldose-ketose-isomerase | glycerone phosphate ⇌ D-glyceraldehyde 3-phosphate | intracellular | 5.3.1.1 | MetaCyc_GH69_141_MONOMER | -
D-fructose-1,6-bisphosphate D-glyceraldehyde-3-phosphate-lyase (glycerone-phosphate-forming) | D-fructofuranose 1,6-bisphosphate(4-) ⇌ D-glyceraldehyde 3-phosphate + glycerone phosphate | intracellular | 4.1.2.13 | - | -
enzyme N6-(dihydrolipoyl)lysine:NAD+ oxidoreductase | H(+) + NADH(2-) + Enzyme N6-(lipoyl)lysine ⇌ dihydrolipoylprotein + NAD(+) | intracellular | 1.8.1.4 | DMIN_00990 or DMIN_01770 or DMIN_00450 or DMIN_01550 or DMIN_01810 or DMIN_01820 or DMIN_02070 or DMIN_02490 or DMIN_02500 | -
acetyl-CoA:enzyme N6-(dihydrolipoyl)lysine S-acetyltransferase | dihydrolipoylprotein + acetyl-CoA(4-) ⇌ CoA + [Dihydrolipoyllysine-residue acetyltransferase] S-acetyldihydrolipoyllysine | intracellular | 2.3.1.12 | DMIN_02500 or DMIN_00990 or DMIN_01770 or DMIN_02070 or DMIN_02490 | -
R03270 | H(+) + [Dihydrolipoyllysine-residue acetyltransferase] S-acetyldihydrolipoyllysine + Thiamine diphosphate ⇌ 2-Hydroxyethyl-ThPP + Enzyme N6-(lipoyl)lysine | intracellular | 1.2.4.1 | DMIN_02070 or DMIN_02490 or DMIN_00990 or DMIN_01770 or DMIN_02500 | -
pyruvate:thiamin diphosphate acetaldehydetransferase (decarboxylating) | H(+) + H(+) + pyruvate + Thiamine diphosphate ⇌ CO(2) + 2-Hydroxyethyl-ThPP | intracellular | 1.2.4.1, 2.2.1.6, 4.1.1.1 | DMIN_02070 or DMIN_02490 or DMIN_02580 or DMIN_02590 or DMIN_00990 or DMIN_01770 or DMIN_02500 or MetaCyc_GH69_208_MONOMER or MetaCyc_GH69_250_MONOMER | -
pyruvate:ferredoxin 2-oxidoreductase (CoA-acetylating) | H(+) + CO(2) + reduced ferredoxin + acetyl-CoA(4-) ⇌ CoA + oxidized ferredoxin + pyruvate | intracellular | 1.2.7.-, 1.2.7.1 | DMIN_00990 or DMIN_01770 or DMIN_02070 or DMIN_02490 or DMIN_02500 | -
(S)-Lactate:NAD+ oxidoreductase | H(+) + NADH(2-) + pyruvate ⇌ (S)-lactate + NAD(+) | intracellular | 1.1.1.27 | - | -
ATP:pyruvate 2-O-phosphotransferase | pyruvate + ATP ⇌ H(+) + ADP + phosphoenolpyruvate | intracellular | 2.7.1.40 | - | -
ATP:oxaloacetate carboxy-lyase (transphosphorylating;phosphoenolpyruvate-forming) | CO(2) + ADP + phosphoenolpyruvate ⇌ ATP + oxaloacetate | intracellular | 4.1.1.49 | - | -
2-phospho-D-glycerate hydro-lyase (phosphoenolpyruvate-forming) | H2O + phosphoenolpyruvate ⇌ 2-phospho-D-glycerate | intracellular | 4.2.1.11 | MetaCyc_GH69_148_MONOMER | -
2-Phospho-D-glycerate 2,3-phosphomutase | 3-phospho-D-glycerate ⇌ 2-phospho-D-glycerate | intracellular | 5.4.2.1, 5.4.2.4 | MetaCyc_GH69_137_MONOMER | -
alpha-D-Glucose 6-phosphate ketol-isomerase | alpha-D-glucose 6-phosphate(2-) ⇌ beta-D-glucose 6-phosphate(2-) | intracellular | 5.1.3.15, 5.3.1.9 | - | -
D-glucose-6-phosphate aldose-ketose-isomerase | beta-D-fructofuranose 6-phosphate(2-) ⇌ beta-D-glucose 6-phosphate(2-) | intracellular | 5.3.1.9 | MetaCyc_GH69_137_MONOMER | -
ATP:3-phospho-D-glycerate 1-phosphotransferase | 3-phosphonato-D-glyceroyl phosphate(4-) + ADP ⇌ 3-phospho-D-glycerate + ATP | intracellular | 2.7.2.3 | MetaCyc_GH69_141_MONOMER | -
D-Fructose-1,6-bisphosphate 1-phosphohydrolase | H2O + D-fructofuranose 1,6-bisphosphate(4-) ⇌ beta-D-fructofuranose 6-phosphate(2-) + phosphate | intracellular | 3.1.3.11 | MetaCyc_GH69_136_MONOMER | -

Genes: DMIN_02070, DMIN_02490, DMIN_02580, DMIN_02590, DMIN_00990, DMIN_01770, DMIN_02500, MetaCyc_GH69_208_MONOMER, MetaCyc_GH69_250_MONOMER, DMIN_02520, MetaCyc_GH69_253_MONOMER, DMIN_00450, DMIN_01550, DMIN_01810, DMIN_01820, MetaCyc_GH69_141_MONOMER, MetaCyc_GH69_148_MONOMER, MetaCyc_GH69_137_MONOMER, MetaCyc_GH69_136_MONOMER